# Redox homeostasis > ascorbate-based redox regulation > ascorbate metabolism > L-galactose biosynthesis pathway > phosphomannose isomerase (PMI)

Organism: Solanum tuberosum
Source: MapMan bin assignment (PLAZA 5.0)

Genes assigned to this bin (3):
- LOC102580489 (mannose-6-phosphate isomerase 1-like)
- LOC102602821 (mannose-6-phosphate isomerase 2-like)
- PGSC0003DMG400026392

Identifier: 10.5.6.1.1
Parent bin: Redox homeostasis > ascorbate-based redox regulation > ascorbate metabolism > L-galactose biosynthesis pathway
